L-histidine biosynthesis in Bacteroides luti

Class: Amino-acid biosynthesis. Proteins placed by automatic annotation (unreviewed entries).

Sub-pathway: L-histidine from 5-phospho-alpha-D-ribose 1-diphosphate
Step 1 of 9: ATP phosphoribosyltransferase (EC 2.4.2.17). Genes: hisG (SAMN05444405_102114, A0A1M4UKY7)
  1-(5-phospho-beta-D-ribosyl)-ATP + diphosphate = 5-phospho-alpha-D-ribose 1-diphosphate + ATP [RHEA:18473]
Step 3 of 9: phosphoribosyl-AMP cyclohydrolase (EC 3.5.4.19); phosphoribosyl-ATP diphosphatase (EC 3.6.1.31). Genes: hisI (SAMN05444405_12140, A0A1M5GLL9)
  1-(5-phospho-beta-D-ribosyl)-5'-AMP + H2O = 1-(5-phospho-beta-D-ribosyl)-5-[(5-phospho-beta-D-ribosylamino)methylideneamino]imidazole-4-carboxamide [RHEA:20049]
  1-(5-phospho-beta-D-ribosyl)-ATP + H2O = 1-(5-phospho-beta-D-ribosyl)-5'-AMP + diphosphate + H(+) [RHEA:22828]
Step 4 of 9: 1-(5-phosphoribosyl)-5-[(5-phosphoribosylamino)methylideneamino]imidazole-4-carboxamide isomerase (EC 5.3.1.16). Genes: hisA (SAMN05444405_12142, A0A1M5GLU2)
  1-(5-phospho-beta-D-ribosyl)-5-[(5-phospho-beta-D-ribosylamino)methylideneamino]imidazole-4-carboxamide = 5-[(5-phospho-1-deoxy-D-ribulos-1-ylimino)methylamino]-1-(5-phospho-beta-D-ribosyl)imidazole-4-carboxamide [RHEA:15469]
Step 5 of 9: imidazole glycerol-phosphate synthase (EC 4.3.2.10). Genes: hisF (SAMN05444405_12141, A0A1M5GL99)
  5-[(5-phospho-1-deoxy-D-ribulos-1-ylimino)methylamino]-1-(5-phospho-beta-D-ribosyl)imidazole-4-carboxamide + L-glutamine = D-erythro-1-(imidazol-4-yl)glycerol 3-phosphate + 5-amino-1-(5-phospho-beta-D-ribosyl)imidazole-4-carboxamide + L-glutamate + H(+) [RHEA:24793]
Step 5 of 9: imidazole glycerol-phosphate synthase (EC 4.3.2.10); glutaminase (EC 3.5.1.2). Genes: hisH (SAMN05444405_12143, A0A1M5GLD1)
  5-[(5-phospho-1-deoxy-D-ribulos-1-ylimino)methylamino]-1-(5-phospho-beta-D-ribosyl)imidazole-4-carboxamide + L-glutamine = D-erythro-1-(imidazol-4-yl)glycerol 3-phosphate + 5-amino-1-(5-phospho-beta-D-ribosyl)imidazole-4-carboxamide + L-glutamate + H(+) [RHEA:24793]
  L-glutamine + H2O = L-glutamate + NH4(+) [RHEA:15889]
Step 6 of 9: imidazoleglycerol-phosphate dehydratase (EC 4.2.1.19); histidinol-phosphatase (EC 3.1.3.15). Genes: hisB (SAMN05444405_102117, A0A1M4ULJ7)
  D-erythro-1-(imidazol-4-yl)glycerol 3-phosphate = 3-(imidazol-4-yl)-2-oxopropyl phosphate + H2O [RHEA:11040]
  L-histidinol phosphate + H2O = L-histidinol + phosphate [RHEA:14465]
Step 7 of 9: histidinol-phosphate transaminase (EC 2.6.1.9). Genes: hisC (SAMN05444405_102116, A0A1M4UL16)
  L-histidinol phosphate + 2-oxoglutarate = 3-(imidazol-4-yl)-2-oxopropyl phosphate + L-glutamate [RHEA:23744]
Step 8 of 9: histidinol-phosphatase (EC 3.1.3.15). Genes: SAMN05444405_12131 (A0A1M5GK36)
  L-histidinol phosphate + H2O = L-histidinol + phosphate [RHEA:14465]
Step 9 of 9: histidinol dehydrogenase (EC 1.1.1.23). Genes: hisD (SAMN05444405_102115, A0A1M4UL11)
  L-histidinol + 2 NAD(+) + H2O = L-histidine + 2 NADH + 3 H(+) [RHEA:20641]
